EMBL GEMs Micromonospora rhizosphaerae DSM 45431: Tyrosine, Tryptophan, and Phenylalanine Metabolism
Organism: Micromonospora rhizosphaerae DSM 45431
19 reactions and 22 genes.
The model file names no subsystems; reactions are grouped by the subsystem or pathway that their identifiers have in BiGG, VMH, KEGG or MetaCyc, so a group may be only a fragment of its pathway.

reaction | equation | compartment | EC | gene rule | PMID
3-deoxy-D-arabino-heptulosonate 7-phosphate synthetase | D-Erythrose 4-phosphate + H2O + Phosphoenolpyruvate => 2-Dehydro-3-deoxy-D-arabino-heptonate 7-phosphate + Phosphate | cytosol | 2.5.1.54 | WP_091346257.1 or WP_091347158.1 | -
3-dehydroquinate synthase | 2-Dehydro-3-deoxy-D-arabino-heptonate 7-phosphate => 3-Dehydroquinate + Phosphate | cytosol | 4.2.3.4 | WP_091341590.1 | -
3-dehydroquinate dehydratase, irreversible | 3-Dehydroquinate => 3-Dehydroshikimate + H2O | cytosol | 4.2.1.10 | WP_091341593.1 | -
Shikimate dehydrogenase | 3-Dehydroshikimate + H+ + NADPH <=> NADP+ + Shikimate | cytosol | 1.1.1.282 | WP_091341580.1 | -
Shikimate kinase | ATP + Shikimate => ADP + H+ + Shikimate 5-phosphate | cytosol | 2.7.1.71 | WP_091341584.1 | -
3-phosphoshikimate 1-carboxyvinyltransferase | Phosphoenolpyruvate + Shikimate 5-phosphate <=> 5-O-(1-Carboxyvinyl)-3-phosphoshikimate + Phosphate | cytosol | 2.5.1.19 | WP_091347489.1 or WP_091347589.1 | -
Chorismate synthase | 5-O-(1-Carboxyvinyl)-3-phosphoshikimate => Chorismate + Phosphate | cytosol | 4.2.3.5 | WP_091341582.1 | -
Anthranilate synthase | Chorismate + L-Glutamine => Anthranilate + L-Glutamate + H+ + Pyruvate | cytosol | 4.1.3.27 | WP_091340177.1 or WP_091346095.1 | -
Anthranilate phosphoribosyltransferase | Anthranilate + 5-Phospho-alpha-D-ribose 1-diphosphate => Diphosphate + N-(5-Phospho-D-ribosyl)anthranilate | cytosol | 2.4.2.18 | WP_091346332.1 | -
Phosphoribosylanthranilate isomerase (irreversible) | N-(5-Phospho-D-ribosyl)anthranilate => 1-(2-Carboxyphenylamino)-1-deoxy-D-ribulose 5-phosphate | cytosol | 5.3.1.24 | WP_091346143.1 | -
Indole-3-glycerol-phosphate synthase | 1-(2-Carboxyphenylamino)-1-deoxy-D-ribulose 5-phosphate + H+ => C'-(3-Indolyl)-glycerol 3-phosphate + CO2 + H2O | cytosol | 4.1.1.48 | WP_091346090.1 | -
Tryptophan synthase (indoleglycerol phosphate) | C'-(3-Indolyl)-glycerol 3-phosphate + L-Serine => Glyceraldehyde 3-phosphate + H2O + L-Tryptophan | cytosol | 4.2.1.20 | WP_091345645.1 or (WP_091345644.1 and WP_091345645.1) or (WP_091346087.1 and WP_091346089.1) | -
Tryptophan synthase (indoleglycerol phosphate) | C'-(3-Indolyl)-glycerol 3-phosphate => Glyceraldehyde 3-phosphate + Indole | cytosol | 4.2.1.20 | WP_091346087.1 and WP_091346089.1 | -
Tryptophan synthase (indole) | Indole + L-Serine => H2O + L-Tryptophan | cytosol | 4.2.1.20 | WP_091345645.1 or (WP_091346087.1 and WP_091346089.1) | -
Phenylalanine transaminase | 2-Oxoglutarate + L-Phenylalanine <=> L-Glutamate + Phenylpyruvate | cytosol | 2.6.1.9 | WP_091336823.1 or WP_091346125.1 | -
Tyrosine transaminase | 2-Oxoglutarate + L-Tyrosine <=> 3-(4-Hydroxyphenyl)pyruvate + L-Glutamate | cytosol | 2.6.1.1, 2.6.1.5, 2.6.1.57 | WP_091346125.1 | -
Chorismate mutase | Chorismate => Prephenate | cytosol | 5.4.99.5 | WP_091347790.1 | -
Prephenate dehydrogenase | NAD+ + Prephenate => 3-(4-Hydroxyphenyl)pyruvate + CO2 + NADH | cytosol | 1.3.1.12 | WP_091347589.1 | -
Prephenate dehydratase | H+ + Prephenate => CO2 + H2O + Phenylpyruvate | cytosol | 4.2.1.91 | WP_091336729.1 or WP_091347790.1 | -